MapMan bin: Protein modification > tyrosine sulfation > tyrosyl protein sulfotransferase
Species: Brassica napus
Database: MapMan bin assignment (PLAZA 5.0)
Identifier: 18.6.1
Parent bin: Protein modification > tyrosine sulfation

Genes assigned to this bin (4):
- A06p05090
- C05p06050
- C08p03470
- A08p35370
